# Cutibacterium acnes CBS-BPNBT19195

Carbohydrate-active enzymes of this genome, by CAZy family (locus or protein name [GenBank protein]).
Taxonomy ID: 1747
Lineage: cellular organisms; Bacteria; Bacillati; Actinomycetota; Actinomycetes; Propionibacteriales; Propionibacteriaceae; Cutibacterium
Glycoside Hydrolases (GH) in 43 proteins; GlycosylTransferases (GT) in 22 proteins; Polysaccharide Lyases (PL) in 1 proteins; Carbohydrate Esterases (CE) in 4 proteins; Carbohydrate-Binding Modules (CBM) in 4 proteins

GH1 (1): OYC55_001134 [WGH44097.1]
GH2 (3): OYC55_001250 [WGH42212.1]; OYC55_002448 (UidA) [WGH43172.1]; OYC55_001792 [WGH42640.1]
GH3 (2): OYC55_002259 [WGH44464.1]; OYC55_000588 [WGH44264.1]
GH4 (1): OYC55_000061 [WGH43238.1]
GH5 (3): OYC55_002196 [WGH42974.1]; OYC55_000784 [WGH43817.1]; OYC55_001638 [WGH44388.1]
GH13 (5): OYC55_002283 (fragment) [WGH43037.1]; OYC55_001691 [WGH42559.1]; OYC55_000607 [WGH43672.1]; OYC55_001166 (TreS) [WGH44127.1]; OYC55_001165 [WGH44126.1]
GH16 (1): OYC55_002152 [WGH42941.1]
GH20 (1): OYC55_000066 [WGH43243.1]
GH25 (1): OYC55_001752 [WGH44402.1]
GH29 (2): OYC55_002164 [WGH42953.1]; OYC55_001675 [WGH42546.1]
GH31 (2): OYC55_002447 [WGH43171.1]; OYC55_000786 (fragment) [WGH43819.1]
GH33 (3): OYC55_001595 [WGH42478.1]; OYC55_001594 [WGH42477.1]; OYC55_000683 [WGH43729.1]
GH36 (1): OYC55_002153 (fragment) [WGH42942.1]
GH38 (2): OYC55_000062 [WGH43239.1]; OYC55_000785 [WGH43818.1]
GH51 (1): OYC55_002421 (fragment) [WGH43147.1]
GH65 (1): OYC55_001171 [WGH44132.1]
GH77 (1): OYC55_001774 (MalQ) [WGH42622.1]
GH95 (1): OYC55_000093 (fragment) [WGH44514.1]
GH112 (1): OYC55_000085 (GnpA) [WGH43260.1]
GH123 (1): OYC55_002054 (fragment) [WGH44430.1]
GH125 (1): OYC55_000065 [WGH43242.1]
GH136 (1): OYC55_002052 [WGH42860.1]
GH154 (2): OYC55_000401 (fragment) [WGH43508.1]; OYC55_000400 (fragment) [WGH43507.1]
GH170 (1): OYC55_001137 (fragment) [WGH44100.1]
GH184 (1): OYC55_001653 [WGH44390.1]
GHnc (1): OYC55_000650 [WGH43711.1]
GT2 (3): OYC55_001784 [WGH42632.1]; OYC55_001789 [WGH42637.1]; OYC55_001055 [WGH44030.1]
GT4 (8): OYC55_001643 (GlgA) [WGH42519.1]; OYC55_001892 [WGH42725.1]; OYC55_001924 [WGH42749.1]; OYC55_001606 [WGH42488.1]; OYC55_000154 [WGH43312.1]; OYC55_000165 [WGH43323.1]; OYC55_000136 [WGH43296.1]; OYC55_000156 [WGH43314.1]
GT20 (1): OYC55_001327 [WGH42275.1]
GT28 (1): OYC55_001518 (MurG) [WGH42421.1]
GT35 (1): OYC55_000082 [WGH43258.1]
GT39 (1): OYC55_000553 [WGH44260.1]
GT51 (2): OYC55_002244 [WGH43007.1]; OYC55_000132 [WGH43293.1]
GT87 (1): OYC55_001598 (fragment) [WGH44384.1]
GT119 (2): OYC55_000194 [WGH43348.1]; OYC55_001519 (FtsW) [WGH44368.1]
GTnc (2): OYC55_000137 [WGH43297.1]; OYC55_000134 [WGH43294.1]
PL8 (1): OYC55_000399 [WGH43506.1]
CE4 (3): OYC55_002237 [WGH43002.1]; OYC55_002241 [WGH43005.1]; OYC55_000381 [WGH43488.1]
CE9 (1): OYC55_000509 [WGH43602.1]
CBM32 (1): OYC55_001921 [WGH44419.1]
CBM48+GH13 (2): OYC55_001164 (GlgX) [WGH44125.1]; OYC55_001168 (GlgB) [WGH44129.1]
CBM50+CBM50 (1): OYC55_000047 [WGH43227.1]